Organism: Halohasta litchfieldiae tADL, genome GCF_002788215.1 (Euryarchaeota); 4 of 4 orthologous groups of one pathway present.

- ProB, Glutamate 5-kinase (COG0263; EC 2.7.2.11): HALTADL_RS11525 (WP_089672349.1, 284 aa)
  L-glutamate + ATP = L-glutamyl 5-phosphate + ADP
- ProA, Gamma-glutamyl phosphate reductase (COG0014; EC 1.2.1.41): HALTADL_RS11520 (WP_089672351.1, 451 aa)
  L-glutamate 5-semialdehyde + phosphate + NADP(+) = L-glutamyl 5-phosphate + NADPH + H(+)
- ProC, Pyrroline-5-carboxylate reductase (COG0345; EC 1.5.1.2): HALTADL_RS11530 (WP_089672347.1, 258 aa)
  (1) L-proline + NAD(+) = (S)-1-pyrroline-5-carboxylate + NADH + 2 H(+). (2) L-proline + NADP(+) = (S)-1-pyrroline-5-carboxylate + NADPH + 2 H(+)
- OCDMu, Ornithine cyclodeaminase (COG2423; EC 4.3.1.12): HALTADL_RS09400 (WP_089670553.1, 338 aa), HALTADL_RS15815 (WP_089671356.1, 332 aa)
  L-ornithine = L-proline + NH4(+)

Pathway or system: Proline biosynthesis.
